Taurine and hypotaurine metabolism - Methylobacterium mesophilicum
KEGG pathway mmes00430
Organism: Methylobacterium mesophilicum (Prokaryotes > Bacteria > Alphaproteobacteria > Methylobacterium)
Genes are placed on KEGG's reference pathway by orthology. The organism may not use every step.
Only part of this genome's gene assignments is listed here.
Class: Metabolism > Metabolism of other amino acids

## Phosphate acetyltransferase-acetate kinase pathway, acetyl-CoA => acetate (module M00579, complete in this genome)
1) Acetyl-CoA <=> Acetyl phosphate. Acetyl-CoA + Orthophosphate <=> CoA + Acetyl phosphate (R00230, EC 2.3.1.8). Catalysed by phosphate acetyltransferase: MMSR116_14850.
2) Acetyl phosphate <=> Acetate. ATP + Acetate <=> ADP + Acetyl phosphate (R00315, EC 2.7.2.1). Catalysed by acetate kinase: MMSR116_14855.

## Further reactions
  Taurine => 5-L-Glutamyl-taurine. (5-L-Glutamyl)-peptide + Taurine <=> Peptide + 5-L-Glutamyl-taurine (R01687, EC 2.3.2.2). Catalysed by gamma-glutamyltranspeptidase / glutathione hydrolase: ggt (MMSR116_01900), ggt (MMSR116_03405), MMSR116_07345.

## Modules complete in this genome
  Phosphate acetyltransferase-acetate kinase pathway, acetyl-CoA => acetate (M00579)
